Threonine biosynthesis from homoserine

Organism: Chara braunii
Source: Plant Reactome R-CBA-1119262; GO: L-threonine biosynthetic process (GO:0009088)

Inferred computationally, by protein orthology, from the curated rice pathway; names of forms and residue numbers follow that pathway's proteins.

Parent pathway: Amino acid biosynthesis

Steps:

1. threonine synthase
Equation: O-phospho-L-homoserine + H2O => Pi + L-Thr
Compartment: cytosol
Enzyme or catalyst: CBR_g24030, threonine synthase activity (EC 4.2.3.1)
Where:
  L-Thr = L-threonine zwitterion

Members (1): CBR_g24030